Organism: Arabidopsis halleri
Source: AhalleriCyc enzyme list, placed on PMN pathways by enzyme name (computationally predicted pathway/genome database)

Reactions in order:
1. sucrose + H2O => β-D-fructofuranose + D-glucopyranose (EC 3.2.1.26, 3.2.1.48)
   no enzyme is linked to this step in the database
2. D-glucopyranose + ATP => D-glucopyranose 6-phosphate + ADP + H+ (EC 2.7.1.1, 2.7.1.2)
   enzyme: hexokinase, encoded by Ah3G41230, Ah7G12590, Ah7G09540, Ah1G45240, Ah1G48820, Ah7G11310, Ah3G24360
   enzyme: glucokinase, encoded by Ah7G00450
3. α-D-glucose 6-phosphate <=> β-D-fructofuranose 6-phosphate (EC 5.3.1.9)
   enzyme: glucose-6-phosphate isomerase, encoded by Ah8G30940, Ah6G32890, Ah7G16680, Ah1G28190, Ah1G35250, Ah7G32000, Ah8G08440
4. β-D-fructofuranose + ATP => H+ + β-D-fructofuranose 6-phosphate + ADP (EC 2.7.1.4)
   enzyme: fructokinase, encoded by Ah2G15630, Ah6G35350, Ah5G30670, Ah2G19580, Ah7G00450, Ah1G06010, Ah4G16710, Ah1G45240, Ah1G48820, Ah7G11310, Ah5G24270, Ah3G24360, Ah8G16020
   follows step 1

Genes (23): Ah3G41230, Ah7G00450, Ah7G12590, Ah7G09540, Ah1G45240, Ah1G48820, Ah7G11310, Ah3G24360, Ah8G30940, Ah6G32890, Ah7G16680, Ah1G28190, Ah1G35250, Ah7G32000, Ah8G08440, Ah2G15630, Ah6G35350, Ah5G30670, Ah2G19580, Ah1G06010, Ah4G16710, Ah5G24270, Ah8G16020

This is the pathway sucrose degradation III (sucrose invertase)

Identifier: PWY-621
Synonyms: sucrose mobilization
Pathway class: Sucrose Degradation
Part of: superpathway of sucrose and starch metabolism I (non-photosynthetic tissue)
Evidence in the reference record: computational

Summary (from the reference record of this pathway):
In plants, sucrose is cleaved by either invertase or sucrose synthase. Invertase activity is found in the cytoplasm, vacuole, and apoplast, whereas sucrose cleavage by sucrose synthase is only found in the cytoplasm. Hexoses derived from sucrose degradation are used to meet the energy and substrate requirements for plant growth or are used in the synthesis of fructans, starch, and cellulose.
